Organism: Limibacillus halophilus. Proteins placed by automatic annotation (unreviewed entries).

Member: enoyl-[acyl-carrier-protein] reductase (NADH) (EC 1.3.1.9). Genes: FHR98_001374 (A0A839SVV4), FHR98_002838 (A0A839SXX9)
  a 2,3-saturated acyl-[ACP] + NAD(+) = a (2E)-enoyl-[ACP] + NADH + H(+) [RHEA:10240]
Member: beta-ketoacyl-[acyl-carrier-protein] synthase III (EC 2.3.1.180). Genes: fabH (FHR98_002041, A0A839SXK0)
  malonyl-[ACP] + acetyl-CoA + H(+) = 3-oxobutanoyl-[ACP] + CO2 + CoA [RHEA:12080]
Member: 3-hydroxyacyl-[acyl-carrier-protein] dehydratase (EC 4.2.1.59); trans-2-decenoyl-[acyl-carrier-protein] isomerase (EC 5.3.3.14). Genes: fabA (FHR98_002836, A0A839SW57)
  a (3R)-hydroxyacyl-[ACP] = a (2E)-enoyl-[ACP] + H2O [RHEA:13097]
  (3R)-hydroxydecanoyl-[ACP] = (2E)-decenoyl-[ACP] + H2O [RHEA:41860]
  (2E)-decenoyl-[ACP] = (3Z)-decenoyl-[ACP] [RHEA:23568]
Member: 3-oxoacyl-[acyl-carrier-protein] reductase (EC 1.1.1.100). Genes: FHR98_001361 (A0A839SRG5)
  a (3R)-hydroxyacyl-[ACP] + NADP(+) = a 3-oxoacyl-[ACP] + NADPH + H(+) [RHEA:17397]
Member: beta-ketoacyl-[acyl-carrier-protein] synthase I (EC 2.3.1.41); beta-ketoacyl-[acyl-carrier-protein] synthase II (EC 2.3.1.179). Genes: FHR98_001359 (A0A839STP4)
  a fatty acyl-[ACP] + malonyl-[ACP] + H(+) = a 3-oxoacyl-[ACP] + holo-[ACP] + CO2 [RHEA:22836]
  (9Z)-hexadecenoyl-[ACP] + malonyl-[ACP] + H(+) = 3-oxo-(11Z)-octadecenoyl-[ACP] + holo-[ACP] + CO2 [RHEA:55040]
Other members. Genes: acpP (FHR98_001360, A0A839SQJ7), FHR98_001344 (A0A839SVS1)

Pathway: fatty acid biosynthesis (lipid metabolism) in Limibacillus halophilus.
